Pathway: Ribosome - Sneathiella marina
KEGG pathway snea03010
Organism: Sneathiella marina (Prokaryotes > Bacteria > Alphaproteobacteria > Sneathiella)
Genes are placed on KEGG's reference pathway by orthology. The organism may not use every step.
Class: Genetic Information Processing > Translation

Genes:
NBZ79_08940: 16S ribosomal RNA [K01977]
NBZ79_14915: 16S ribosomal RNA [K01977]
NBZ79_16135: 16S ribosomal RNA [K01977]
NBZ79_08955: 23S ribosomal RNA [K01980]
NBZ79_14895: 23S ribosomal RNA [K01980]
NBZ79_16115: 23S ribosomal RNA [K01980]
rrf (NBZ79_08960): 5S ribosomal RNA [K01985]
rrf (NBZ79_14890): 5S ribosomal RNA [K01985]
rrf (NBZ79_16110): 5S ribosomal RNA [K01985]
rpsA (NBZ79_00490): 30S ribosomal protein S1 [K02945]
rpsC (NBZ79_13875): 30S ribosomal protein S3 [K02982]
rpsD (NBZ79_09700): 30S ribosomal protein S4 [K02986]
rpsE (NBZ79_13820): 30S ribosomal protein S5 [K02988]
rpsF (NBZ79_12480): 30S ribosomal protein S6 [K02990]
rpsG (NBZ79_13925): 30S ribosomal protein S7 [K02992]
rpsH (NBZ79_13835): 30S ribosomal protein S8 [K02994]
rpsI (NBZ79_12785): 30S ribosomal protein S9 [K02996]
rpsJ (NBZ79_13910): 30S ribosomal protein S10 [K02946]
rpsK (NBZ79_13790): 30S ribosomal protein S11 [K02948]
rpsL (NBZ79_13930): 30S ribosomal protein S12 [K02950]
rpsM (NBZ79_13795): 30S ribosomal protein S13 [K02952]
rpsN (NBZ79_13840): 30S ribosomal protein S14 [K02954]
rpsO (NBZ79_18860): 30S ribosomal protein S15 [K02956]
rpsQ (NBZ79_13860): 30S ribosomal protein S17 [K02961]
rpsR (NBZ79_12485): 30S ribosomal protein S18 [K02963]
rpsS (NBZ79_13885): 30S ribosomal protein S19 [K02965]
rpsT (NBZ79_19535): 30S ribosomal protein S20 [K02968]
rpsU (NBZ79_07800): 30S ribosomal protein S21 [K02970]
rplA (NBZ79_13955): 50S ribosomal protein L1 [K02863]
rplB (NBZ79_13890): 50S ribosomal protein L2 [K02886]
rplD (NBZ79_13900): 50S ribosomal protein L4 [K02926]
rplE (NBZ79_13845): 50S ribosomal protein L5 [K02931]
rplF (NBZ79_13830): 50S ribosomal protein L6 [K02933]
rplI (NBZ79_12495): 50S ribosomal protein L9 [K02939]
rplJ (NBZ79_13950): 50S ribosomal protein L10 [K02864]
rplK (NBZ79_13960): 50S ribosomal protein L11 [K02867]
rplL (NBZ79_13945): 50S ribosomal protein L7/L12 [K02935]
rplM (NBZ79_12790): 50S ribosomal protein L13 [K02871]
rplN (NBZ79_13855): 50S ribosomal protein L14 [K02874]
rplO (NBZ79_13810): 50S ribosomal protein L15 [K02876]
rplP (NBZ79_13870): 50S ribosomal protein L16 [K02878]
rplQ (NBZ79_13780): 50S ribosomal protein L17 [K02879]
rplR (NBZ79_13825): 50S ribosomal protein L18 [K02881]
rplS (NBZ79_01530): 50S ribosomal protein L19 [K02884]
rplT (NBZ79_17560): 50S ribosomal protein L20 [K02887]
rplV (NBZ79_13880): 50S ribosomal protein L22 [K02890]
NBZ79_13895: 50S ribosomal protein L23 [K02892]
rplX (NBZ79_13850): 50S ribosomal protein L24 [K02895]
NBZ79_05115: 50S ribosomal protein L25/general stress protein Ctc [K02897]
rpmA (NBZ79_01755): 50S ribosomal protein L27 [K02899]
rpmB (NBZ79_03830): 50S ribosomal protein L28 [K02902]
rpmC (NBZ79_13865): 50S ribosomal protein L29 [K02904]
rpmD (NBZ79_13815): 50S ribosomal protein L30 [K02907]
rpmE (NBZ79_06750): 50S ribosomal protein L31 [K02909]
rpmF (NBZ79_12855): 50S ribosomal protein L32 [K02911]
rpmG (NBZ79_13275): 50S ribosomal protein L33 [K02913]
rpmH (NBZ79_02085): 50S ribosomal protein L34 [K02914]
rpmI (NBZ79_17565): 50S ribosomal protein L35 [K02916]
ykgO (NBZ79_07615): type B 50S ribosomal protein L36 [K02919]
